5-phospho-alpha-D-ribose 1-diphosphate biosynthesis in Halobacillus halophilus DSM 2266

Class: Metabolic intermediate biosynthesis. Proteins placed by automatic annotation (unreviewed entries).

Sub-pathway: 5-phospho-alpha-D-ribose 1-diphosphate from D-ribose 5-phosphate (route I)
Step 1 of 1: ribose-phosphate diphosphokinase (EC 2.7.6.1). Genes: prs1 (HBHAL_1066, I0JH32), prs2 (HBHAL_1454, I0JI58)
  D-ribose 5-phosphate + ATP = 5-phospho-alpha-D-ribose 1-diphosphate + AMP + H(+) [RHEA:15609]

Not placed at a step:
Member: phosphopentomutase (EC 5.4.2.7). Genes: deoB (HBHAL_3357, I0JNI2)
  2-deoxy-alpha-D-ribose 1-phosphate = 2-deoxy-D-ribose 5-phosphate [RHEA:27658]
  alpha-D-ribose 1-phosphate = D-ribose 5-phosphate [RHEA:18793]
